Non-homologous end-joining - Saccharomyces paradoxus
KEGG pathway spao03450
Organism: Saccharomyces paradoxus (Eukaryotes > Fungi > Ascomycetes > Saccharomycetes)
The steps and any description are KEGG's general ones. This genome's genes are matched to them by orthology.
Class: Genetic Information Processing > Replication and repair

Nonhomologous end joining (NHEJ) eliminates DNA double-strand breaks (DSBs) by direct ligation. NHEJ involves binding of the KU heterodimer to double-stranded DNA ends, recruitment of DNA-PKcs (MRX complex in yeast), processing of ends, and recruitment of the DNA ligase IV (LIG4)-XRCC4 complex, which brings about ligation. A recent study shows that bacteria accomplish NHEJ using just two proteins (Ku and DNA ligase), whereas eukaryotes require many factors. NHEJ repairs DSBs at all stages of the cell cycle, bringing about the ligation of two DNA DSBs without the need for sequence homology, and so is error-prone.

Genes:
SPAR_M03990: Yku70 [K10884]
SPAR_M02220: Yku80 [K10885]
SPAR_O01520: Dnl4 [K10777; EC 6.5.1.1]
SPAR_N00790: Rad50 [K10866; EC 3.6.-.-]
SPAR_M03400: Mre11 [K10865]
SPAR_D05570: Xrs2 [K10868]
SPAR_C00690: Pol4 [K10981; EC 2.7.7.7]
SPAR_K01010: Rad27 [K04799; EC 3.1.-.-]
SPAR_G01550: Lif1 [K10982]
SPAR_L02900: Nej1 [K10983]
